Organism: Rudaeicoccus suwonensis. Proteins placed by automatic annotation (unreviewed entries).

Sub-pathway: L-leucine from 3-methyl-2-oxobutanoate
Step 1 of 4: 2-isopropylmalate synthase (EC 2.3.3.13). Genes: leuA (BKA23_1169, A0A561E9S9)
  3-methyl-2-oxobutanoate + acetyl-CoA + H2O = (2S)-2-isopropylmalate + CoA + H(+) [RHEA:21524]
Step 2 of 4: 3-isopropylmalate dehydratase (EC 4.2.1.33). Genes: leuC (BKA23_1016, A0A561E9D5), leuD (BKA23_1017, A0A561E9F8)
  (2R,3S)-3-isopropylmalate = (2S)-2-isopropylmalate [RHEA:32287]
Step 3 of 4: 3-isopropylmalate dehydrogenase (EC 1.1.1.85). Genes: leuB (BKA23_3231, A0A561DWX7)
  (2R,3S)-3-isopropylmalate + NAD(+) = 4-methyl-2-oxopentanoate + CO2 + NADH [RHEA:32271]
Step 4 of 4: branched-chain-amino-acid transaminase (EC 2.6.1.42). Genes: BKA23_3230 (A0A561DWY3)
  L-valine + 2-oxoglutarate = 3-methyl-2-oxobutanoate + L-glutamate [RHEA:24813]
  L-leucine + 2-oxoglutarate = 4-methyl-2-oxopentanoate + L-glutamate [RHEA:18321]
  L-isoleucine + 2-oxoglutarate = (S)-3-methyl-2-oxopentanoate + L-glutamate [RHEA:24801]

Pathway: L-leucine biosynthesis (amino-acid biosynthesis) in Rudaeicoccus suwonensis.
